Organism: Mus musculus (translated from human by orthology)
Evidence: text mining, prediction, high-throughput screens or automatic expansion of pathway diagrams; not curated as such by hand

Text-mined or predicted regulation:
Phosphorylation at Ser520 by [this gene product] [RLIMS-P; PMID 23963453]

Target: Map3k2
Identifier: Q61083
Protein name: Mitogen-activated protein kinase kinase kinase 2